Fatty acid beta-oxidation in Oxylabes madagascariensis

Class: Lipid metabolism. Proteins placed by automatic annotation (unreviewed entries).

Member: carnitine O-palmitoyltransferase (EC 2.3.1.21); carnitine O-octanoyltransferase (EC 2.3.1.137). Genes: Cpt2 (OXYMAD_R00785, A0A7L2QZX4)
  (R)-carnitine + hexadecanoyl-CoA = O-hexadecanoyl-(R)-carnitine + CoA [RHEA:12661]
  octanoyl-CoA + (R)-carnitine = O-octanoyl-(R)-carnitine + CoA [RHEA:17177]
  4,8-dimethylnonanoyl-CoA + (R)-carnitine = O-4,8-dimethylnonanoyl-(R)-carnitine + CoA [RHEA:44860]
  dodecanoyl-CoA + (R)-carnitine = O-dodecanoyl-R-carnitine + CoA [RHEA:40279]
  eicosanoyl-CoA + (R)-carnitine = O-eicosanoyl-(R)-carnitine + CoA [RHEA:44844]
  decanoyl-CoA + (R)-carnitine = O-decanoyl-(R)-carnitine + CoA [RHEA:44828]
  (R)-carnitine + octadecanoyl-CoA = O-octadecanoyl-(R)-carnitine + CoA [RHEA:44840]
  (5Z)-tetradecenoyl-CoA + (R)-carnitine = O-(5Z)-tetradecenoyl-(R)-carnitine + CoA [RHEA:44852]
  (9Z)-tetradecenoyl-CoA + (R)-carnitine = O-(9Z)-tetradecenoyl-(R)-carnitine + CoA [RHEA:44848]
  tetradecanoyl-CoA + (R)-carnitine = O-tetradecanoyl-(R)-carnitine + CoA [RHEA:44832]
  (R)-carnitine + (9Z)-octadecenoyl-CoA = O-(9Z)-octadecenoyl-(R)-carnitine + CoA [RHEA:44856]
